Pathway: Pertussis - Burkholderia sp. YI23
KEGG pathway byi05133
Organism: Burkholderia sp. YI23 (Prokaryotes > Bacteria > Betaproteobacteria > Burkholderia)
Derived from the reference map by orthology, which does not show that the pathway is active here.
Class: Human Diseases > Infectious disease: bacterial

Interactions and regulation (reference wiring, genes placed by orthology)
Key: -> activation, -| inhibition, => induced expression, =| repressed expression, --- binding, -+- dissociation, ..> indirect effect, -/- lost interaction, ... state change.
Magnesium sulfate is linked to BYI23_B009780 [evgS] (relation type not given)
Nicotinate is linked to BYI23_B009780 [evgS] (relation type not given)
fimA/BYI23_B003320 [fimA] is linked to Heparin (relation type not given)
BYI23_B010810 [fhaB] is linked to Glycolipid (relation type not given)

Genes
BYI23_B003320: putative fimbrial subunit [K07345]
fimA (BYI23_B008230): P pilus assembly protein, pilin FimA [K07345]
BYI23_B003340: fimbrial biogenesis outer membrane usher protein [K07347]
BYI23_B008240: outer membrane fimbrial usher porin [K07347]
papC (BYI23_D012120): putative fimbrial biogenesis outer membrane usher protein PapC [K07347]
BYI23_B009780: Hpt sensor hybrid histidine kinase [K07679; EC 2.7.13.3]
hlyD (BYI23_B005370): secretion protein HlyD family protein [K11003]
BYI23_B005390: cyclic nucleotide-regulated ABC bacteriocin/lantibiotic exporters [K11004]
tolC (BYI23_B008190): TolC family type I secretion outer membrane protein [K12340]
BYI23_B010810: filamentous hemagglutinin family outer membrane protein [K15125]
